Organism: Pseudomonas moraviensis. Proteins placed by automatic annotation (unreviewed entries).

Member: dTDP-4-dehydrorhamnose reductase (EC 1.1.1.133). Genes: CKQ80_17185 (A0A2A2PNJ6), CKQ80_22465 (A0A2A2PQK1)
  dTDP-beta-L-rhamnose + NADP(+) = dTDP-4-dehydro-beta-L-rhamnose + NADPH + H(+) [RHEA:21796]

Pathway: LPS O-antigen biosynthesis (bacterial outer membrane biogenesis) in Pseudomonas moraviensis.
